Organism: Helicobacter magdeburgensis. Proteins placed by automatic annotation (unreviewed entries).

Sub-pathway: UDP-N-acetyl-alpha-D-glucosamine from N-acetyl-alpha-D-glucosamine 1-phosphate
Step 1 of 1: UDP-N-acetylglucosamine diphosphorylase (EC 2.7.7.23); glucosamine-1-phosphate N-acetyltransferase (EC 2.3.1.157). Genes: glmU (LS74_009645, A0A4U8SYD9)
  N-acetyl-alpha-D-glucosamine 1-phosphate + UTP + H(+) = UDP-N-acetyl-alpha-D-glucosamine + diphosphate [RHEA:13509]
  alpha-D-glucosamine 1-phosphate + acetyl-CoA = N-acetyl-alpha-D-glucosamine 1-phosphate + CoA + H(+) [RHEA:13725]

Pathway: UDP-N-acetyl-alpha-D-glucosamine biosynthesis (nucleotide-sugar biosynthesis) in Helicobacter magdeburgensis.
